Pathway: Aminoacyl-tRNA biosynthesis - Metamycoplasma arthritidis
KEGG pathway mat00970
Organism: Metamycoplasma arthritidis (Prokaryotes > Bacteria > Mycoplasmatota > Metamycoplasma)
Derived from the reference map by orthology, which does not show that the pathway is active here.
Class: Genetic Information Processing > Translation

Reactions
- L-Tyrosine => L-Tyrosyl-tRNA(Tyr). ATP + L-Tyrosine + tRNA(Tyr) <=> AMP + Diphosphate + L-Tyrosyl-tRNA(Tyr) (R02918, EC 6.1.1.1). Catalysed by tyrosyl-tRNA synthetase: tyrS (MARTH_orf329).
- L-Alanine => L-Alanyl-tRNA. ATP + L-Alanine + tRNA(Ala) <=> AMP + Diphosphate + L-Alanyl-tRNA (R03038, EC 6.1.1.7). Catalysed by alanyl-tRNA synthetase: alaS (MARTH_orf202).
- L-Arginine => L-Arginyl-tRNA(Arg). ATP + L-Arginine + tRNA(Arg) <=> AMP + Diphosphate + L-Arginyl-tRNA(Arg) (R03646, EC 6.1.1.19). Catalysed by arginyl-tRNA synthetase: argS (MARTH_orf134).
- L-Asparagine => L-Asparaginyl-tRNA(Asn). ATP + L-Asparagine + tRNA(Asn) <=> AMP + Diphosphate + L-Asparaginyl-tRNA(Asn) (R03648, EC 6.1.1.22). Catalysed by asparaginyl-tRNA synthetase: asnS (MARTH_orf850).
- L-Asparaginyl-tRNA(Asn) => L-Aspartyl-tRNA(Asn). L-Asparaginyl-tRNA(Asn) + L-Glutamate + Orthophosphate + ADP <=> L-Aspartyl-tRNA(Asn) + L-Glutamine + ATP + H2O (R04212, EC 6.3.5.6). Catalysed by aspartyl-tRNA(Asn)/glutamyl-tRNA(Gln) amidotransferase subunit A: gatA (MARTH_orf014); aspartyl-tRNA(Asn)/glutamyl-tRNA(Gln) amidotransferase subunit B: gatB (MARTH_orf015); aspartyl-tRNA(Asn)/glutamyl-tRNA(Gln) amidotransferase subunit C: gatC (MARTH_orf013).
- L-Cysteine => L-Cysteinyl-tRNA(Cys). ATP + L-Cysteine + tRNA(Cys) <=> AMP + Diphosphate + L-Cysteinyl-tRNA(Cys) (R03650, EC 6.1.1.16). Catalysed by cysteinyl-tRNA synthetase: cysS (MARTH_orf132).
- L-Glutamate => L-Glutamyl-tRNA(Gln). ATP + L-Glutamate + tRNA(Gln) <=> AMP + Diphosphate + L-Glutamyl-tRNA(Gln) (R03651, EC 6.1.1.24). Catalysed by nondiscriminating glutamyl-tRNA synthetase: gltX (MARTH_orf641).
- Glutaminyl-tRNA => L-Glutamyl-tRNA(Gln). Glutaminyl-tRNA + L-Glutamate + Orthophosphate + ADP <=> L-Glutamyl-tRNA(Gln) + L-Glutamine + ATP + H2O (R03905, EC 6.3.5.7). Catalysed by aspartyl-tRNA(Asn)/glutamyl-tRNA(Gln) amidotransferase subunit A: gatA; aspartyl-tRNA(Asn)/glutamyl-tRNA(Gln) amidotransferase subunit B: gatB; aspartyl-tRNA(Asn)/glutamyl-tRNA(Gln) amidotransferase subunit C: gatC.
- Glycine => Glycyl-tRNA(Gly). ATP + Glycine + tRNA(Gly) <=> AMP + Diphosphate + Glycyl-tRNA(Gly) (R03654, EC 6.1.1.14). Catalysed by glycyl-tRNA synthetase: glyS (MARTH_orf348).
- L-Histidine => L-Histidyl-tRNA(His). ATP + L-Histidine + tRNA(His) <=> AMP + Diphosphate + L-Histidyl-tRNA(His) (R03655, EC 6.1.1.21). Catalysed by histidyl-tRNA synthetase: hisS (MARTH_orf392).
- L-Isoleucine => L-Isoleucyl-tRNA(Ile). ATP + L-Isoleucine + tRNA(Ile) <=> AMP + Diphosphate + L-Isoleucyl-tRNA(Ile) (R03656, EC 6.1.1.5). Catalysed by isoleucyl-tRNA synthetase: ileS (MARTH_orf589).
- L-Leucine => L-Leucyl-tRNA. ATP + L-Leucine + tRNA(Leu) <=> AMP + Diphosphate + L-Leucyl-tRNA (R03657, EC 6.1.1.4). Catalysed by leucyl-tRNA synthetase: leuS (MARTH_orf171).
- L-Lysine => L-Lysyl-tRNA. ATP + L-Lysine + tRNA(Lys) <=> AMP + Diphosphate + L-Lysyl-tRNA (R03658, EC 6.1.1.6). Catalysed by lysyl-tRNA synthetase, class II: lysS (MARTH_orf860).
- L-Methionine => L-Methionyl-tRNA. ATP + L-Methionine + tRNA(Met) <=> AMP + Diphosphate + L-Methionyl-tRNA (R03659, EC 6.1.1.10). Catalysed by methionyl-tRNA synthetase: metS (MARTH_orf217).
- L-Methionyl-tRNA + 10-Formyltetrahydrofolate <=> Tetrahydrofolate + N-Formylmethionyl-tRNA (R03940, EC 2.1.2.9). Catalysed by methionyl-tRNA formyltransferase: fmt (MARTH_orf816).
- L-Phenylalanine => L-Phenylalanyl-tRNA(Phe). ATP + L-Phenylalanine + tRNA(Phe) <=> AMP + Diphosphate + L-Phenylalanyl-tRNA(Phe) (R03660, EC 6.1.1.20). Catalysed by phenylalanyl-tRNA synthetase alpha chain: pheS (MARTH_orf176); phenylalanyl-tRNA synthetase beta chain: pheT (MARTH_orf177).
- L-Proline => L-Prolyl-tRNA(Pro). ATP + L-Proline + tRNA(Pro) <=> AMP + Diphosphate + L-Prolyl-tRNA(Pro) (R03661, EC 6.1.1.15). Catalysed by prolyl-tRNA synthetase: proS (MARTH_orf031).
- L-Serine => L-Seryl-tRNA(Ser). ATP + L-Serine + tRNA(Ser) <=> AMP + Diphosphate + L-Seryl-tRNA(Ser) (R03662, EC 6.1.1.11). Catalysed by seryl-tRNA synthetase: serS (MARTH_orf851).
- L-Threonine => L-Threonyl-tRNA(Thr). ATP + L-Threonine + tRNA(Thr) <=> AMP + Diphosphate + L-Threonyl-tRNA(Thr) (R03663, EC 6.1.1.3). Catalysed by threonyl-tRNA synthetase: thrS (MARTH_orf704).
- L-Tryptophan => L-Tryptophanyl-tRNA(Trp). ATP + L-Tryptophan + tRNA(Trp) <=> AMP + Diphosphate + L-Tryptophanyl-tRNA(Trp) (R03664, EC 6.1.1.2). Catalysed by tryptophanyl-tRNA synthetase: trpS (MARTH_orf703).
- L-Valine => L-Valyl-tRNA(Val). ATP + L-Valine + tRNA(Val) <=> AMP + Diphosphate + L-Valyl-tRNA(Val) (R03665, EC 6.1.1.9). Catalysed by valyl-tRNA synthetase: oppF-valS (MARTH_orf019).
- L-Aspartate => L-Aspartyl-tRNA(Asp). tRNA(Asp) + L-Aspartate + ATP <=> L-Aspartyl-tRNA(Asp) + Diphosphate + AMP (R05577, EC 6.1.1.12). Catalysed by aspartyl-tRNA synthetase: aspS (MARTH_orf393).
- L-Glutamate => L-Glutamyl-tRNA(Glu). tRNA(Glu) + L-Glutamate + ATP <=> L-Glutamyl-tRNA(Glu) + Diphosphate + AMP (R05578, EC 6.1.1.24). Catalysed by nondiscriminating glutamyl-tRNA synthetase: gltX.
- L-Serine => L-Seryl-tRNA(Sec). ATP + L-Serine + tRNA(Sec) <=> AMP + Diphosphate + L-Seryl-tRNA(Sec) (R08218, EC 6.1.1.11). Catalysed by seryl-tRNA synthetase: serS.

Other genes on the map
- MARTH_R19: tRNA-Ala [K14218]
- MARTH_R01: tRNA-Arg [K14219]
- MARTH_R27: tRNA-Arg [K14219]
- MARTH_R33: tRNA-Arg [K14219]
- MARTH_R08: tRNA-Asn [K14220]
- MARTH_R14: tRNA-Asx [K14221]
- MARTH_R26: tRNA-Cys [K14222]
- MARTH_R24: tRNA-Gln [K14223]
- MARTH_R09: tRNA-Glu [K14224]
- MARTH_R32: tRNA-Gly [K14225]
- MARTH_R31: tRNA-Gly [K14225]
- MARTH_R03: tRNA-His [K14226]
- MARTH_R23: tRNA-Ile [K14227]
- MARTH_R12: tRNA-Leu [K14228]
- MARTH_R29: tRNA-Leu [K14228]
- MARTH_R36: tRNA-Leu [K14228]
- MARTH_R28: tRNA-Lys [K14229]
- MARTH_R35: tRNA-Lys [K14229]
- MARTH_R18: tRNA-Met [K14230]
- MARTH_R15: tRNA-Met [K14230]
- MARTH_R17: tRNA-Met [K14230]
- MARTH_R13: tRNA-Phe [K14231]
- MARTH_R20: tRNA-Pro [K14232]
- MARTH_R16: tRNA-Ser [K14233]
- MARTH_R34: tRNA-Ser [K14233]
- MARTH_R07: tRNA-Thr [K14234]
- MARTH_R22: tRNA-Thr [K14234]
- MARTH_R11: tRNA-Thr [K14234]
- MARTH_R04: tRNA-Trp [K14235]
- MARTH_R25: tRNA-Tyr [K14236]
- MARTH_R10: tRNA-Val [K14237]
- MARTH_R21: tRNA-Trp [K14238]
